Methane metabolism - Anaplasma marginale Florida
KEGG pathway amf00680
Organism: Anaplasma marginale Florida (Prokaryotes > Bacteria > Alphaproteobacteria > Anaplasma)
The steps and any description are KEGG's general ones. This genome's genes are matched to them by orthology.
Class: Metabolism > Energy metabolism

Methane is metabolized principally by methanotrophs and methanogens in the global carbon cycle. Methanotrophs consume methane as the only source of carbon, while methanogens produce methane as a metabolic byproduct. Methylotrophs, which are microorganisms that can obtain energy for growth by oxidizing one-carbon compounds, such as methanol and methane, are situated between methanotrophs and methanogens. Methanogens can obtain energy for growth by converting a limited number of substrates to methane under anaerobic conditions. Three types of methanogenic pathways are known: CO2 to methane, methanol to methane, and acetate to methane. Methanogens use 2-mercaptoethanesulfonate (CoM; coenzyme M) as the terminal methyl carrier in methanogenesis and have four enzymes for CoM biosynthesis. Coenzyme B-Coenzyme M heterodisulfide reductase (Hdr), requiring for the final reaction steps of methanogenic pathway, is divided into two types: cytoplasmic HdrABC in most methanogens and membrane-bound HdrED in Methanosarcina species. In methanotrophs and methyltrophs methane is oxidized to form formaldehyde, which is at the diverging point for further oxidation to CO2 for energy source and assimilation for biosynthesis. There are three pathways that convert formaldehyde to C2 or C3 compounds: serine pathway, ribulose monophosphate pathway, and xylulose monophosphate pathway. The first two pathways are found in prokaryotes and the third is found in yeast. As a special case of methylotrophs, various amines can be used as carbon sources in trimethylamine metabolism.

Reactions
- Glycine => L-Serine. 5,10-Methylenetetrahydrofolate + Glycine + H2O <=> Tetrahydrofolate + L-Serine (R00945, EC 2.1.2.1). Catalysed by glycine hydroxymethyltransferase: glyA (AMF_122).
- 2-Phospho-D-glycerate <=> Phosphoenolpyruvate. 2-Phospho-D-glycerate <=> Phosphoenolpyruvate + H2O (R00658, EC 4.2.1.11). Catalysed by enolase 1/2/3: eno (AMF_448).
- Oxaloacetate => (S)-Malate. (S)-Malate + NAD+ <=> Oxaloacetate + NADH + H+ (R00342, EC 1.1.1.37). Catalysed by malate dehydrogenase: mdh (AMF_421).
- (2R)-3-Sulfolactate => 3-Sulfopyruvate. (2R)-3-Sulfolactate + NAD+ <=> 3-Sulfopyruvate + NADH + H+ (R07136, EC 1.1.1.37). Catalysed by malate dehydrogenase: mdh.
- Glycerone phosphate <=> D-Fructose 1,6-bisphosphate. D-Fructose 1,6-bisphosphate <=> Glycerone phosphate + D-Glyceraldehyde 3-phosphate (R01068, EC 4.1.2.13). Catalysed by fructose-bisphosphate aldolase, class I: fbaB (AMF_901).
- D-Fructose 1,6-bisphosphate => D-Fructose 6-phosphate. D-Fructose 1,6-bisphosphate + H2O <=> D-Fructose 6-phosphate + Orthophosphate (R00762, EC 3.1.3.11). Catalysed by fructose-1,6-bisphosphatase II: glpX (AMF_738).
- L-Serine => 5,10-Methylenetetrahydromethanopterin. L-Serine + 5,6,7,8-Tetrahydromethanopterin <=> 5,10-Methylenetetrahydromethanopterin + Glycine + H2O (R09099, EC 2.1.2.1). Catalysed by glycine hydroxymethyltransferase: glyA.
- 2-Phospho-D-glycerate <=> 3-Phospho-D-glycerate (R01518, EC 5.4.2.12). Catalysed by 2,3-bisphosphoglycerate-independent phosphoglycerate mutase: yibO (AMF_594).
